Triacylglycerol biosynthesis in Octopus sinensis

Class: Glycerolipid metabolism. Proteins placed by automatic annotation (unreviewed entries).

Member: diacylglycerol O-acyltransferase (EC 2.3.1.20); long-chain-alcohol O-fatty-acyltransferase (EC 2.3.1.75). Genes: LOC115226948 (A0A6P7TYG6)
  an acyl-CoA + a 1,2-diacyl-sn-glycerol = a triacyl-sn-glycerol + CoA [RHEA:10868]
  a long chain fatty alcohol + a fatty acyl-CoA = a long-chain alcohol wax ester + CoA [RHEA:38443]
